Pathway: Phenylalanine, tyrosine and tryptophan biosynthesis - Gallaecimonas pentaromativorans 10A
KEGG pathway gpm00400
Organism: Gallaecimonas pentaromativorans 10A
The steps and any description are KEGG's general ones. This genome's genes are matched to them by orthology.
Only part of this genome's gene assignments is listed here.
Class: Metabolism > Amino acid metabolism

Reactions
- 2-Dehydro-3-deoxy-D-arabino-heptonate 7-phosphate => 3-Dehydroquinate. 2-Dehydro-3-deoxy-D-arabino-heptonate 7-phosphate <=> 3-Dehydroquinate + Orthophosphate (R03083, EC 4.2.3.4). Catalysed by 3-dehydroquinate synthase: aroB (AAHF08_01865).
- Phenylpyruvate <=> L-Phenylalanine. L-Phenylalanine + 2-Oxoglutarate <=> Phenylpyruvate + L-Glutamate (R00694, EC 2.6.1.9). Catalysed by histidinol-phosphate aminotransferase: hisC (AAHF08_06305).
- 3-(4-Hydroxyphenyl)pyruvate <=> L-Tyrosine. L-Tyrosine + 2-Oxoglutarate <=> 3-(4-Hydroxyphenyl)pyruvate + L-Glutamate (R00734, EC 2.6.1.9). Catalysed by histidinol-phosphate aminotransferase: hisC.
